Organism: Tripterygium wilfordii
Source: MapMan bin assignment (PLAZA 5.0)

Catalytic component NAA30 (1):
TWI81G1088

Auxiliary component NAA35 (2):
TWI63G0111, TWI32G0152

MapMan bin: Protein modification > acetylation > NatC N-terminal acetylase complex
Identifier: 18.2.3
Parent bin: Protein modification > acetylation
Child terms with annotated genes: Protein modification > acetylation > NatC N-terminal acetylase complex > catalytic component NAA30 (1); Protein modification > acetylation > NatC N-terminal acetylase complex > auxiliary component NAA35 (2)
